Organism: Panicum hallii
Source: MapMan bin assignment (PLAZA 5.0)

Genes assigned to this bin (8):
Pahal.2G270750, Pahal.2G285900, Pahal.2G461000, Pahal.5G433000, Pahal.6G232900, Pahal.6G233000, Pahal.9G119300, Pahal.9G452600

MapMan bin: RNA biosynthesis > transcriptional regulation > transcription factor (GeBP)
Identifier: 15.5.28
Parent bin: RNA biosynthesis > transcriptional regulation
